Alpha-ribazole biosynthesis in Pseudomonas spelaei

Class: Nucleoside biosynthesis. Proteins placed by automatic annotation (unreviewed entries).

Sub-pathway: alpha-ribazole from 5,6-dimethylbenzimidazole
Step 1 of 2: nicotinate-nucleotide--dimethylbenzimidazole phosphoribosyltransferase (EC 2.4.2.21). Genes: cobT (GNF76_11860, A0A6I3W635)
  5,6-dimethylbenzimidazole + nicotinate beta-D-ribonucleotide = alpha-ribazole 5'-phosphate + nicotinate + H(+) [RHEA:11196]
